A KEGG organism pathway
Organism: Streptomyces ferrugineus (Prokaryotes > Bacteria > Actinomycetota > Streptomyces)
Projected from a reference pathway through KEGG orthologs, so not all of it need apply to this organism.
Only part of this genome's gene assignments is listed here.

## Reactions
  Succinate + Quinone => Fumarate + Hydroquinone. Quinone + Succinate <=> Hydroquinone + Fumarate (R02164, EC 1.3.5.1). Catalysed by succinate dehydrogenase flavoprotein subunit: IM697_19345, IM697_38375, IM697_39600; succinate dehydrogenase iron-sulfur subunit: IM697_19350, IM697_38380, IM697_39605; succinate dehydrogenase cytochrome b subunit: IM697_19340, sdhC (IM697_39590); succinate dehydrogenase membrane anchor subunit: IM697_39595.
  Ubiquinone + NADH + H+ => Ubiquinol + NAD+. Ubiquinone + NADH + H+ + 4 H+ <=> Ubiquinol + NAD+ + 4 H+ (R11945, EC 7.1.1.2). Catalysed by NADH-quinone oxidoreductase subunit A: IM697_20060, IM697_41020, IM697_41220; NADH-quinone oxidoreductase subunit B: IM697_41015, IM697_41215; NADH-quinone oxidoreductase subunit C: IM697_41010, IM697_41210; NADH-quinone oxidoreductase subunit D: IM697_41205, IM697_42120; NADH-quinone oxidoreductase subunit E: nuoE (IM697_41200); NADH-quinone oxidoreductase subunit F: IM697_29795, nuoF (IM697_41195); NADH-quinone oxidoreductase subunit G: IM697_41190; NADH-quinone oxidoreductase subunit H: IM697_20070, IM697_41005, nuoH (IM697_41185); NADH-quinone oxidoreductase subunit I: IM697_41000, nuoI (IM697_41180); NADH-quinone oxidoreductase subunit J: IM697_20075, IM697_40995, IM697_41175; NADH-quinone oxidoreductase subunit K: nuoK (IM697_40990), nuoK (IM697_41170); NADH-quinone oxidoreductase subunit L: IM697_20085, IM697_40985, nuoL (IM697_41165); NADH-quinone oxidoreductase subunit M: IM697_20090, IM697_40980, IM697_41160; NADH-quinone oxidoreductase subunit N: IM697_20095, IM697_40975, nuoN (IM697_41155); NAD(P)H-quinone oxidoreductase subunit 4L: nuoK (IM697_20080).

## Other genes on the map
  IM697_01410: cytochrome ubiquinol oxidase subunit I [K00425; EC 7.1.1.7]
  cydB (IM697_01415): cytochrome d ubiquinol oxidase subunit II [K00426; EC 7.1.1.7]
  IM697_02830: RNA degradosome polyphosphate kinase [K00937; EC 2.7.4.1]
  IM697_42205: inorganic diphosphatase [K01507; EC 3.6.1.1]
  atpB (IM697_36530): F-type H+-transporting ATPase subunit a [K02108]
  atpE (IM697_36525): F-type H+-transporting ATPase subunit c [K02110]
  IM697_36510: F0F1 ATP synthase subunit alpha [K02111; EC 7.1.2.2, 7.2.2.1]
  atpD (IM697_36500): F0F1 ATP synthase subunit beta [K02112; EC 7.1.2.2, 7.2.2.1]
  IM697_36505: F0F1 ATP synthase subunit gamma [K02115]
  IM697_12470: protoheme IX farnesyltransferase [K02257; EC 2.5.1.141]
  IM697_12490: heme A synthase [K02259; EC 1.17.99.9]
  ctaD (IM697_11090): cytochrome c oxidase subunit I [K02274; EC 7.1.1.9]
  ctaD (IM697_20820): cytochrome c oxidase subunit I [K02274; EC 7.1.1.9]
  ctaD (IM697_26215): cytochrome c oxidase subunit I [K02274; EC 7.1.1.9]
  ctaD (IM697_28210): cytochrome c oxidase subunit I [K02274; EC 7.1.1.9]
  coxB (IM697_11085): cytochrome c oxidase subunit II [K02275; EC 7.1.1.9]
  IM697_11110: heme-copper oxidase subunit III [K02276; EC 7.1.1.9]
  IM697_02625: NAD(P)\/FAD-dependent oxidoreductase [K03885; EC 1.6.5.9]
  IM697_05510: NAD(P)\/FAD-dependent oxidoreductase [K03885; EC 1.6.5.9]
  IM697_25540: NAD(P)\/FAD-dependent oxidoreductase [K03885; EC 1.6.5.9]
  IM697_30110: FAD-dependent oxidoreductase [K03885; EC 1.6.5.9]
  IM697_11115: c-type cytochrome [K03889; EC 7.1.1.8]
  IM697_11120: Rieske (2Fe-2S) protein [K03890; EC 7.1.1.8]
  IM697_11125: cytochrome bc complex cytochrome b subunit [K03891; EC 7.1.1.8]
  IM697_11800: cytochrome bc complex cytochrome b subunit [K03891; EC 7.1.1.8]
  IM697_20605: ubiquinol-cytochrome c reductase cytochrome b subunit [K03891; EC 7.1.1.8]
  IM697_26205: ubiquinol-cytochrome c reductase cytochrome b subunit [K03891; EC 7.1.1.8]
  ppk2 (IM697_26225): polyphosphate kinase 2 [K22468; EC 2.7.4.34]
  IM697_11095: cytochrome c oxidase subunit 4 [K27109; EC 7.1.1.9]

The pathway described above: Oxidative phosphorylation - Streptomyces ferrugineus
KEGG pathway sfeu00190
Class: Metabolism > Energy metabolism

## Modules complete in this genome
  NADH:quinone oxidoreductase, prokaryotes (M00144)
  Succinate dehydrogenase, prokaryotes (M00149)
  Cytochrome bc1 complex respiratory unit (M00151)
  Cytochrome c oxidase, prokaryotes (M00155)
  F-type ATPase, prokaryotes and chloroplasts (M00157)
